A KEGG organism pathway
Organism: Caloramator sp. E03 (Prokaryotes > Bacteria > Clostridia > Caloramator)
Genes are placed on KEGG's reference pathway by orthology. The organism may not use every step.

Reaction sequence 1 (genes listed for only part of it):
1. beta-D-Glucose 6-phosphate => D-Glucono-1,5-lactone 6-phosphate. Reaction R02736 or R10907. No gene is listed for this step.
2. D-Glucono-1,5-lactone 6-phosphate => 6-Phospho-D-gluconate. Reaction R02035. No gene is listed for this step.
3. 6-Phospho-D-gluconate => D-Ribulose 5-phosphate. Reaction R01528 or R10221. No gene is listed for this step.
4. D-Ribulose 5-phosphate <=> D-Xylulose 5-phosphate (R01529, EC 5.1.3.1). Catalysed by ribulose-phosphate 3-epimerase: FDN13_10330, FDN13_10340, FDN13_00105.
5. From the product of step 3: D-Ribulose 5-phosphate <=> D-Ribose 5-phosphate. D-Ribose 5-phosphate <=> D-Ribulose 5-phosphate (R01056, EC 5.3.1.6). Catalysed by ribose 5-phosphate isomerase B: rpiB (FDN13_10335).
6. D-Ribose 5-phosphate + D-Xylulose 5-phosphate <=> Sedoheptulose 7-phosphate + D-Glyceraldehyde 3-phosphate. Sedoheptulose 7-phosphate + D-Glyceraldehyde 3-phosphate <=> D-Ribose 5-phosphate + D-Xylulose 5-phosphate (R01641, EC 2.2.1.1). Catalysed by transketolase: FDN13_12425, FDN13_12430, FDN13_09905, FDN13_09910, FDN13_10320, FDN13_10325.
7. Sedoheptulose 7-phosphate + D-Glyceraldehyde 3-phosphate <=> D-Erythrose 4-phosphate + D-Fructose 6-phosphate. Reaction R08575. No gene is listed for this step.
8. D-Erythrose 4-phosphate + D-Xylulose 5-phosphate <=> D-Fructose 6-phosphate + D-Glyceraldehyde 3-phosphate. D-Fructose 6-phosphate + D-Glyceraldehyde 3-phosphate <=> D-Erythrose 4-phosphate + D-Xylulose 5-phosphate (R01067, EC 2.2.1.1). Catalysed by transketolase: FDN13_12425, FDN13_12430, FDN13_09905, FDN13_09910, FDN13_10320, FDN13_10325.
9. D-Fructose 6-phosphate <=> alpha-D-Glucose 6-phosphate. alpha-D-Glucose 6-phosphate <=> D-Fructose 6-phosphate (R13199, EC 5.3.1.9). Catalysed by glucose-6-phosphate isomerase: FDN13_13255; glucose-6-phosphate isomerase, archaeal: FDN13_10095.
10. alpha-D-Glucose 6-phosphate <=> beta-D-Glucose 6-phosphate (R02739, EC 5.3.1.9). Catalysed by glucose-6-phosphate isomerase: FDN13_13255; glucose-6-phosphate isomerase, archaeal: FDN13_10095.

Reaction sequence 2 (genes listed for only part of it):
1. D-Ribulose 5-phosphate + Formaldehyde <=> D-arabino-Hex-3-ulose 6-phosphate. Reaction R05338. No gene is listed for this step.
2. D-arabino-Hex-3-ulose 6-phosphate <=> D-Fructose 6-phosphate. Reaction R05339. No gene is listed for this step.
3. D-Fructose 6-phosphate => D-Fructose 1,6-bisphosphate. ATP + D-Fructose 6-phosphate <=> ADP + D-Fructose 1,6-bisphosphate (R00756, EC 2.7.1.11). Catalysed by 6-phosphofructokinase 1: pfkA (FDN13_12620); ATP-dependent phosphofructokinase / diphosphate-dependent phosphofructokinase: FDN13_09785.
4. D-Fructose 1,6-bisphosphate <=> D-Glyceraldehyde 3-phosphate. D-Fructose 1,6-bisphosphate <=> Glycerone phosphate + D-Glyceraldehyde 3-phosphate (R01068, EC 4.1.2.13). Catalysed by fructose-bisphosphate aldolase, class II: fba (FDN13_13380).

Further reactions:
* 2-Dehydro-3-deoxy-6-phospho-D-gluconate <=> D-Glyceraldehyde 3-phosphate + Pyruvate (R05605, EC 4.1.2.14). Catalysed by 2-dehydro-3-deoxyphosphogluconate aldolase / (4S)-4-hydroxy-2-oxoglutarate aldolase: FDN13_03565, FDN13_08110.
* D-Ribose 5-phosphate <=> 5-Phospho-alpha-D-ribose 1-diphosphate. ATP + D-Ribose 5-phosphate <=> AMP + 5-Phospho-alpha-D-ribose 1-diphosphate (R01049, EC 2.7.6.1). Catalysed by ribose-phosphate pyrophosphokinase: FDN13_08525.
* D-Glyceraldehyde => D-Glycerate. D-Glyceraldehyde + H2O + Oxidized ferredoxin <=> D-Glycerate + H+ + Reduced ferredoxin (R08571, EC 1.2.7.5). Catalysed by aldehyde:ferredoxin oxidoreductase: FDN13_04285, FDN13_10445.
* 2-Dehydro-3-deoxy-D-gluconate => 2-Dehydro-3-deoxy-6-phospho-D-gluconate. ATP + 2-Dehydro-3-deoxy-D-gluconate <=> ADP + 2-Dehydro-3-deoxy-6-phospho-D-gluconate (R01541, EC 2.7.1.45). Catalysed by 2-dehydro-3-deoxygluconokinase: FDN13_03720, FDN13_08115.
* D-Fructose 6-phosphate <=> D-Fructose 1,6-bisphosphate. Diphosphate + D-Fructose 6-phosphate <=> Orthophosphate + D-Fructose 1,6-bisphosphate (R00764, EC 2.7.1.90). Catalysed by ATP-dependent phosphofructokinase / diphosphate-dependent phosphofructokinase: FDN13_09785.
* D-Fructose 1,6-bisphosphate => D-Fructose 6-phosphate. D-Fructose 1,6-bisphosphate + H2O <=> D-Fructose 6-phosphate + Orthophosphate (R00762, EC 3.1.3.11). Catalysed by fructose-1,6-bisphosphatase II: glpX (FDN13_01740), glpX (FDN13_06595).
* alpha-D-Glucose 6-phosphate <=> beta-D-Fructose 6-phosphate (R02740, EC 5.3.1.9). Catalysed by glucose-6-phosphate isomerase: FDN13_13255; glucose-6-phosphate isomerase, archaeal: FDN13_10095.
* D-Glycerate => 2-Phospho-D-glycerate. D-Glycerate + ATP <=> 2-Phospho-D-glycerate + ADP (R08572, EC 2.7.1.165). Catalysed by glycerate 2-kinase: FDN13_12760.
* D-Ribose <=> D-Ribose 5-phosphate. ATP + D-Ribose <=> ADP + D-Ribose 5-phosphate (R01051, EC 2.7.1.15). Catalysed by ribokinase: rbsK (FDN13_05490).
* alpha-D-Ribose 1-phosphate <=> D-Ribose 5-phosphate (R01057, EC 5.4.2.2, 5.4.2.7). Catalysed by phosphoglucomutase: FDN13_03810; phosphopentomutase: FDN13_02590.
* 2-Deoxy-D-ribose 1-phosphate <=> 2-Deoxy-D-ribose 5-phosphate (R02749, EC 5.4.2.7). Catalysed by phosphopentomutase: FDN13_02590.
* 2-Deoxy-D-ribose 5-phosphate <=> D-Glyceraldehyde 3-phosphate. 2-Deoxy-D-ribose 5-phosphate <=> D-Glyceraldehyde 3-phosphate + Acetaldehyde (R01066, EC 4.1.2.4). Catalysed by deoxyribose-phosphate aldolase: deoC (FDN13_02175).
* Deoxyribose <=> 2-Deoxy-D-ribose 5-phosphate. 2-Deoxy-D-ribose 5-phosphate + ADP <=> Deoxyribose + ATP (R02750, EC 2.7.1.15). Catalysed by ribokinase: rbsK.

This pathway is Pentose phosphate pathway - Caloramator sp. E03.
KEGG pathway cale00030
Class: Metabolism > Carbohydrate metabolism

Modules complete in this genome:
* PRPP biosynthesis, ribose-5P => PRPP (M00005)
